One subsystem of EMBL GEMs Caenispirillum salinarum AK4, a genome-scale metabolic model of Caenispirillum salinarum AK4: 3 reactions and 8 genes.
The model file names no subsystems; reactions are grouped by the subsystem or pathway that their identifiers have in BiGG, VMH, KEGG or MetaCyc, so a group may be only a fragment of its pathway.

1. Glycolate oxidase, EC 1.1.3.15
   Glycolate + O2 -> Glyoxylate + Hydrogen peroxide  (cytosol)
   Genes: WP_009539646.1 or WP_009540970.1 or (WP_009542736.1 and WP_009542737.1 and WP_009542738.1)

2. Glyoxylate oxidase
   Glyoxylate + H2O + NAD+ -> 2 H+ + NADH + Oxalate  (cytosol)
   Genes: WP_009540090.1 or WP_009541513.1

3. Glycine oxidase, EC 1.4.3.19, 1.4.3.3
   Glycine + H2O + O2 -> Glyoxylate + Hydrogen peroxide + Ammonium  (cytosol)
   Genes: WP_009541571.1

Genes: WP_009540090.1, WP_009541513.1, WP_009539646.1, WP_009540970.1, WP_009542736.1, WP_009542737.1, WP_009542738.1, WP_009541571.1

Subsystem: Glyoxylate and dicarboxylate metabolism